A KEGG organism pathway
Organism: Vibrio furnissii (Prokaryotes > Bacteria > other Gammaproteobacteria > Vibrio)
Derived from the reference map by orthology, which does not show that the pathway is active here.

[Reaction sequence 1]
(1) Pyruvate + Thiamin diphosphate => 2-(alpha-Hydroxyethyl)thiamine diphosphate. Pyruvate + Thiamin diphosphate <=> 2-(alpha-Hydroxyethyl)thiamine diphosphate + CO2 (R00014, EC 1.2.4.1). Catalysed by pyruvate dehydrogenase E1 component: vfu_A00880.
(2) 2-(alpha-Hydroxyethyl)thiamine diphosphate + Enzyme N6-(lipoyl)lysine <=> [Dihydrolipoyllysine-residue acetyltransferase] S-acetyldihydrolipoyllysine + Thiamin diphosphate (R03270, EC 1.2.4.1). Catalysed by pyruvate dehydrogenase E1 component: vfu_A00880.
(3) [Dihydrolipoyllysine-residue acetyltransferase] S-acetyldihydrolipoyllysine => Acetyl-CoA + Enzyme N6-(dihydrolipoyl)lysine. Acetyl-CoA + Enzyme N6-(dihydrolipoyl)lysine <=> CoA + [Dihydrolipoyllysine-residue acetyltransferase] S-acetyldihydrolipoyllysine (R02569, EC 2.3.1.12). Catalysed by pyruvate dehydrogenase E2 component (dihydrolipoyllysine-residue acetyltransferase): vfu_A00881.
Alternative to steps 1-3: Pyruvate => Acetyl-CoA. Pyruvate + CoA + NAD+ <=> Acetyl-CoA + CO2 + NADH + H+ (R00209, EC 1.2.1.104). Catalysed by pyruvate dehydrogenase E1 component: vfu_A00880; dihydrolipoyl dehydrogenase: vfu_B00911, vfu_A00882; pyruvate dehydrogenase E2 component (dihydrolipoyllysine-residue acetyltransferase): vfu_A00881.
(4) Enzyme N6-(dihydrolipoyl)lysine <=> Enzyme N6-(lipoyl)lysine. Enzyme N6-(dihydrolipoyl)lysine + NAD+ <=> Enzyme N6-(lipoyl)lysine + NADH + H+ (R07618, EC 1.8.1.4). Catalysed by dihydrolipoyl dehydrogenase: vfu_B00911, vfu_A00882.

[Reaction sequence 2]
(1) Octanoyl-[acp] => [Lipoyl-carrier protein E2]-N6-octanoyl-L-lysine. Octanoyl-[acp] + Lipoyl-carrier protein E2 <=> [Lipoyl-carrier protein E2]-N6-octanoyl-L-lysine + Acyl-carrier protein (R12427, EC 2.3.1.181). Catalysed by lipoyl(octanoyl) transferase: vfu_A02657.
(2) [Lipoyl-carrier protein E2]-N6-octanoyl-L-lysine => Enzyme N6-(dihydrolipoyl)lysine. [Lipoyl-carrier protein E2]-N6-octanoyl-L-lysine + [Fe-S] cluster scaffold protein carrying a [4Fe-4S]2+ cluster + 2 S-Adenosyl-L-methionine + 2 Reduced [2Fe-2S] ferredoxin + 8 H+ <=> Enzyme N6-(dihydrolipoyl)lysine + [Fe-S] cluster scaffold protein + 2 Hydrogen sulfide + 4 Fe2+ + 2 L-Methionine + 2 5'-Deoxyadenosine + 2 Oxidized [2Fe-2S] ferredoxin (R12423, EC 2.8.1.8). Catalysed by lipoyl synthase: vfu_A02658.
(3) From the substrate of step 1: Octanoyl-[acp] => [Glycine cleavage system H]-N6-octanoyl-L-lysine. Octanoyl-[acp] + Glycine cleavage system H <=> [Glycine cleavage system H]-N6-octanoyl-L-lysine + Acyl-carrier protein (R12428, EC 2.3.1.181). Catalysed by lipoyl(octanoyl) transferase: vfu_A02657.
(4) [Glycine cleavage system H]-N6-octanoyl-L-lysine => Dihydrolipoylprotein. [Glycine cleavage system H]-N6-octanoyl-L-lysine + [Fe-S] cluster scaffold protein carrying a [4Fe-4S]2+ cluster + 2 S-Adenosyl-L-methionine + 2 Reduced [2Fe-2S] ferredoxin + 8 H+ <=> Dihydrolipoylprotein + [Fe-S] cluster scaffold protein + 2 Hydrogen sulfide + 4 Fe2+ + 2 L-Methionine + 2 5'-Deoxyadenosine + 2 Oxidized [2Fe-2S] ferredoxin (R12424, EC 2.8.1.8). Catalysed by lipoyl synthase: vfu_A02658.

[Reaction sequence 3]
(1) Glycine + Lipoylprotein <=> [Protein]-S8-aminomethyldihydrolipoyllysine + CO2 (R03425, EC 1.4.4.2). Catalysed by glycine cleavage system P protein (glycine dehydrogenase): vfu_B01361.
(2) [Protein]-S8-aminomethyldihydrolipoyllysine + Tetrahydrofolate <=> Dihydrolipoylprotein + 5,10-Methylenetetrahydrofolate + Ammonia (R04125, EC 2.1.2.10). Catalysed by glycine cleavage system T protein (aminomethyltransferase): vfu_B01366.
(3) Dihydrolipoylprotein <=> Lipoylprotein. Dihydrolipoylprotein + NAD+ <=> Lipoylprotein + NADH + H+ (R03815, EC 1.8.1.4). Catalysed by dihydrolipoyl dehydrogenase: vfu_B00911, vfu_A00882.
(4) From the substrate of step 2: Glycine + Tetrahydrofolate => Ammonia + 5,10-Methylenetetrahydrofolate. Glycine + Tetrahydrofolate + NAD+ <=> 5,10-Methylenetetrahydrofolate + Ammonia + CO2 + NADH + H+ (R01221, EC 1.4.1.27). Catalysed by glycine cleavage system P protein (glycine dehydrogenase): vfu_B01361; dihydrolipoyl dehydrogenase: vfu_B00911, vfu_A00882; glycine cleavage system T protein (aminomethyltransferase): vfu_B01366.

[Further reactions]
Links Enzyme N6-(dihydrolipoyl)lysine + 2-Methylpropanoyl-CoA and [Dihydrolipoyllysine-residue (2-methylpropanoyl)transferase] S-(2-methylpropanoyl)dihydrolipoyllysine. 2-Methylpropanoyl-CoA + Enzyme N6-(dihydrolipoyl)lysine <=> CoA + [Dihydrolipoyllysine-residue (2-methylpropanoyl)transferase] S-(2-methylpropanoyl)dihydrolipoyllysine (R02662, EC 2.3.1.168). Catalysed by 2-oxoisovalerate dehydrogenase E2 component (dihydrolipoyl transacylase): vfu_B01463.
Links Enzyme N6-(dihydrolipoyl)lysine + (S)-2-Methylbutanoyl-CoA and [Dihydrolipoyllysine-residue (2-methylpropanoyl)transferase] S-(2-methylbutanoyl)dihydrolipoyllysine. (S)-2-Methylbutanoyl-CoA + Enzyme N6-(dihydrolipoyl)lysine <=> CoA + [Dihydrolipoyllysine-residue (2-methylpropanoyl)transferase] S-(2-methylbutanoyl)dihydrolipoyllysine (R03174, EC 2.3.1.168). Catalysed by 2-oxoisovalerate dehydrogenase E2 component (dihydrolipoyl transacylase): vfu_B01463.
Links Enzyme N6-(dihydrolipoyl)lysine + 3-Methylbutanoyl-CoA and [Dihydrolipoyllysine-residue (2-methylpropanoyl)transferase] S-(3-methylbutanoyl)dihydrolipoyllysine. 3-Methylbutanoyl-CoA + Enzyme N6-(dihydrolipoyl)lysine <=> CoA + [Dihydrolipoyllysine-residue (2-methylpropanoyl)transferase] S-(3-methylbutanoyl)dihydrolipoyllysine (R04097, EC 2.3.1.168). Catalysed by 2-oxoisovalerate dehydrogenase E2 component (dihydrolipoyl transacylase): vfu_B01463.
2-Oxoglutarate + Thiamin diphosphate => 3-Carboxy-1-hydroxypropyl-ThPP. 2-Oxoglutarate + Thiamin diphosphate <=> 3-Carboxy-1-hydroxypropyl-ThPP + CO2 (R00621, EC 1.2.4.2). Catalysed by 2-oxoglutarate dehydrogenase E1 component: vfu_A01234.
3-Carboxy-1-hydroxypropyl-ThPP + Enzyme N6-(lipoyl)lysine <=> [Dihydrolipoyllysine-residue succinyltransferase] S-succinyldihydrolipoyllysine + Thiamin diphosphate (R03316, EC 1.2.4.2). Catalysed by 2-oxoglutarate dehydrogenase E1 component: vfu_A01234.
Links Thiamin diphosphate + 3-Methyl-2-oxobutanoic acid and 2-Methyl-1-hydroxypropyl-ThPP. 3-Methyl-2-oxobutanoic acid + Thiamin diphosphate <=> 2-Methyl-1-hydroxypropyl-ThPP + CO2 (R07599, EC 1.2.4.4). Catalysed by 2-oxoisovalerate dehydrogenase E1 component subunit alpha: vfu_B01465; 2-oxoisovalerate dehydrogenase E1 component subunit beta: vfu_B01464.
Links 2-Methyl-1-hydroxypropyl-ThPP + Enzyme N6-(lipoyl)lysine and Thiamin diphosphate + [Dihydrolipoyllysine-residue (2-methylpropanoyl)transferase] S-(2-methylpropanoyl)dihydrolipoyllysine. 2-Methyl-1-hydroxypropyl-ThPP + Enzyme N6-(lipoyl)lysine <=> [Dihydrolipoyllysine-residue (2-methylpropanoyl)transferase] S-(2-methylpropanoyl)dihydrolipoyllysine + Thiamin diphosphate (R07600, EC 1.2.4.4). Catalysed by 2-oxoisovalerate dehydrogenase E1 component subunit alpha: vfu_B01465; 2-oxoisovalerate dehydrogenase E1 component subunit beta: vfu_B01464.
Links Thiamin diphosphate + 4-Methyl-2-oxopentanoate and 3-Methyl-1-hydroxybutyl-ThPP. 4-Methyl-2-oxopentanoate + Thiamin diphosphate <=> 3-Methyl-1-hydroxybutyl-ThPP + CO2 (R07601, EC 1.2.4.4). Catalysed by 2-oxoisovalerate dehydrogenase E1 component subunit alpha: vfu_B01465; 2-oxoisovalerate dehydrogenase E1 component subunit beta: vfu_B01464.
Links 3-Methyl-1-hydroxybutyl-ThPP + Enzyme N6-(lipoyl)lysine and Thiamin diphosphate + [Dihydrolipoyllysine-residue (2-methylpropanoyl)transferase] S-(3-methylbutanoyl)dihydrolipoyllysine. 3-Methyl-1-hydroxybutyl-ThPP + Enzyme N6-(lipoyl)lysine <=> [Dihydrolipoyllysine-residue (2-methylpropanoyl)transferase] S-(3-methylbutanoyl)dihydrolipoyllysine + Thiamin diphosphate (R07602, EC 1.2.4.4). Catalysed by 2-oxoisovalerate dehydrogenase E1 component subunit alpha: vfu_B01465; 2-oxoisovalerate dehydrogenase E1 component subunit beta: vfu_B01464.
Links Thiamin diphosphate + (S)-3-Methyl-2-oxopentanoic acid and 2-Methyl-1-hydroxybutyl-ThPP. (S)-3-Methyl-2-oxopentanoic acid + Thiamin diphosphate <=> 2-Methyl-1-hydroxybutyl-ThPP + CO2 (R07603, EC 1.2.4.4). Catalysed by 2-oxoisovalerate dehydrogenase E1 component subunit alpha: vfu_B01465; 2-oxoisovalerate dehydrogenase E1 component subunit beta: vfu_B01464.
Links 2-Methyl-1-hydroxybutyl-ThPP + Enzyme N6-(lipoyl)lysine and Thiamin diphosphate + [Dihydrolipoyllysine-residue (2-methylpropanoyl)transferase] S-(2-methylbutanoyl)dihydrolipoyllysine. 2-Methyl-1-hydroxybutyl-ThPP + Enzyme N6-(lipoyl)lysine <=> [Dihydrolipoyllysine-residue (2-methylpropanoyl)transferase] S-(2-methylbutanoyl)dihydrolipoyllysine + Thiamin diphosphate (R07604, EC 1.2.4.4). Catalysed by 2-oxoisovalerate dehydrogenase E1 component subunit alpha: vfu_B01465; 2-oxoisovalerate dehydrogenase E1 component subunit beta: vfu_B01464.
[Dihydrolipoyllysine-residue succinyltransferase] S-glutaryldihydrolipoyllysine => Enzyme N6-(dihydrolipoyl)lysine + Glutaryl-CoA. Glutaryl-CoA + Enzyme N6-(dihydrolipoyl)lysine <=> CoA + [Dihydrolipoyllysine-residue succinyltransferase] S-glutaryldihydrolipoyllysine (R02571, EC 2.3.1.61). Catalysed by 2-oxoglutarate dehydrogenase E2 component (dihydrolipoamide succinyltransferase): vfu_A01235.
[Dihydrolipoyllysine-residue succinyltransferase] S-succinyldihydrolipoyllysine => Succinyl-CoA + Enzyme N6-(dihydrolipoyl)lysine. Succinyl-CoA + Enzyme N6-(dihydrolipoyl)lysine <=> CoA + [Dihydrolipoyllysine-residue succinyltransferase] S-succinyldihydrolipoyllysine (R02570, EC 2.3.1.61). Catalysed by 2-oxoglutarate dehydrogenase E2 component (dihydrolipoamide succinyltransferase): vfu_A01235.
(R)-Lipoate => Lipoyl-AMP. ATP + (R)-Lipoate <=> Diphosphate + Lipoyl-AMP (R07770, EC 6.3.1.20). Catalysed by lipoate---protein ligase: vfu_B00897.
Octanoic acid => [Lipoyl-carrier protein E2]-N6-octanoyl-L-lysine. ATP + Octanoic acid + Lipoyl-carrier protein E2 <=> [Lipoyl-carrier protein E2]-N6-octanoyl-L-lysine + AMP + Diphosphate (R12429, EC 6.3.1.20). Catalysed by lipoate---protein ligase: vfu_B00897.
(R)-Lipoate => Lipoylprotein. ATP + (R)-Lipoate + Glycine cleavage system H <=> Lipoylprotein + AMP + Diphosphate (R12433, EC 6.3.1.20). Catalysed by lipoate---protein ligase: vfu_B00897.
Dihydrolipoate => Dihydrolipoyl-AMP. ATP + Dihydrolipoate <=> Dihydrolipoyl-AMP + Diphosphate (R12434). Catalysed by lipoate---protein ligase: vfu_B00897.
(R)-Lipoate => Enzyme N6-(lipoyl)lysine. ATP + (R)-Lipoate + Lipoyl-carrier protein E2 <=> Enzyme N6-(lipoyl)lysine + AMP + Diphosphate (R12449, EC 6.3.1.20). Catalysed by lipoate---protein ligase: vfu_B00897.

This pathway is Lipoic acid metabolism - Vibrio furnissii.
KEGG pathway vfu00785
Class: Metabolism > Metabolism of cofactors and vitamins

[Modules complete in this genome]
Glycine cleavage system (M00621)
Pyruvate oxidation, pyruvate => acetyl-CoA (M00307)
Lipoic acid biosynthesis, plants and bacteria, octanoyl-ACP => dihydrolipoyl-E2/H (M00881)
